Pathway: Homologous recombination - Devosia sp. H5989
KEGG pathway deq03440
Organism: Devosia sp. H5989 (Prokaryotes > Bacteria > Alphaproteobacteria > Devosia)
The steps and any description are KEGG's general ones. This genome's genes are matched to them by orthology.
Class: Genetic Information Processing > Replication and repair

Homologous recombination (HR) is essential for the accurate repair of DNA double-strand breaks (DSBs), potentially lethal lesions. HR takes place in the late S-G2 phase of the cell cycle and involves the generation of a single-stranded region of DNA, followed by strand invasion, formation of a Holliday junction, DNA synthesis using the intact strand as a template, branch migration and resolution. It is investigated that RecA/Rad51 family proteins play a central role. The breast cancer susceptibility protein Brca2 and the RecQ helicase BLM (Bloom syndrome mutated) are tumor suppressors that maintain genome integrity, at least in part, through HR.

## Genes
RecJ (XM25_05775): Single-stranded-DNA-specific exonuclease RecJ [K07462; EC 3.1.-.-]
XM25_07945: Single-stranded DNA-binding protein [K03111]
XM25_07230: Single-stranded DNA-binding protein [K03111]
RecF (XM25_18370): DNA recombination and repair protein RecF [K03629]
XM25_05510: hypothetical protein [K03584]
RecR (XM25_21430): Recombination protein RecR [K06187]
RecA (XM25_10295): recombinase RecA [K03553]
XM25_20255: DNA polymerase I [K02335; EC 2.7.7.7]
RuvA (XM25_14270): Holliday junction DNA helicase RuvA [K03550]
RuvB (XM25_14265): Holliday junction DNA helicase RuvB [K03551; EC 5.6.2.4]
XM25_14275: Holliday junction resolvase [K01159; EC 3.1.21.10]
RecG (XM25_06125): ATP-dependent DNA helicase RecG [K03655; EC 5.6.2.4]
XM25_06890: DNA polymerase III alpha subunit [K02337; EC 2.7.7.7]
XM25_18365: DNA polymerase III beta subunit [K02338; EC 2.7.7.7]
tau (XM25_21440): DNA polymerase III subunits gamma and tau [K02343; EC 2.7.7.7]
XM25_17605: hypothetical protein [K02340; EC 2.7.7.7]
XM25_06633: DNA polymerase III subunit delta' [K02341; EC 2.7.7.7]
XM25_17665: DNA polymerase III epsilon subunit [K02342; EC 2.7.7.7]
XM25_05010: DNA polymerase III chi subunit [K02339; EC 2.7.7.7]
PriA (XM25_17025): primosome assembly protein PriA [K04066; EC 5.6.2.4]
